MapMan bin: Lipid metabolism > fatty acid biosynthesis > plastidial fatty acid synthase (ptFAS) system > enoyl-ACP reductase (ER)
Species: Salvia bowleyana
Database: MapMan bin assignment (PLAZA 5.0)
Identifier: 5.1.4.5
Parent bin: Lipid metabolism > fatty acid biosynthesis > plastidial fatty acid synthase (ptFAS) system

Genes assigned to this bin (2):
- SalBow1G4656
- SalBow1G6196
